Organism: Kalanchoe laxiflora
Source: KlaxifloraCyc enzyme list, placed on PMN pathways by enzyme name (computationally predicted pathway/genome database)

Reaction steps:
1. 3 H+ + (E)-4-coumaroyl-CoA + 3 malonyl-CoA => naringenin chalcone + 3 CO2 + 4 coenzyme A (EC 2.3.1.74)
   enzyme: naringenin-chalcone synthase, encoded by Kalax.0024s0074, Kalax.0024s0076, Kalax.1045s0008, Kalax.0693s0021, Kalax.0693s0022, Kalax.0693s0023, Kalax.0345s0047, Kalax.1296s0001, Kalax.1296s0002, Kalax.0280s0014, Kalax.0280s0015, Kalax.0280s0016, Kalax.0279s0045, Kalax.0159s0019, Kalax.0159s0020
2. naringenin chalcone => (2S)-naringenin (EC 5.5.1.6)
   enzyme: Chalcone isomerase, encoded by Kalax.0672s0033, Kalax.0217s0058, Kalax.0565s0024, Kalax.0086s0049, Kalax.0081s0014, Kalax.1146s0001, Kalax.0117s0070, Kalax.0010s0201, Kalax.0394s0055, Kalax.0201s0018
3. (2S)-naringenin + dioxygen + NADPH => (2S)-eriodictyol + NADP+ + H2O (EC 1.14.14.82)
   enzyme: flavonoid 3'-monooxygenase, encoded by Kalax.0227s0050, Kalax.0036s0154, Kalax.0003s0211, Kalax.0093s0004, Kalax.0214s0002, Kalax.0001s0045, Kalax.0120s0031, Kalax.0129s0038, Kalax.0120s0030, Kalax.0783s0021, Kalax.0783s0022, Kalax.0783s0023, Kalax.0003s0210, Kalax.0003s0212, Kalax.0577s0015, Kalax.1109s0011, Kalax.1109s0012, Kalax.1109s0013, Kalax.0189s0003, Kalax.0786s0003, Kalax.0196s0001, Kalax.0914s0009, Kalax.0012s0247, Kalax.0028s0135, Kalax.0028s0136, Kalax.0028s0137, Kalax.0028s0138, Kalax.0028s0199, Kalax.0028s0200, Kalax.0101s0031, Kalax.0013s0036
4. (2S)-eriodictyol + dioxygen + 2-oxoglutarate => (+)-taxifolin + CO2 + succinate (EC 1.14.11.9)
   no enzyme is linked to this step in the database
5. (+)-taxifolin + 2-oxoglutarate + dioxygen => quercetin + succinate + CO2 + H2O (EC 1.14.20.6)
   enzyme: Flavonol synthase, encoded by Kalax.0018s0177, Kalax.0099s0013, Kalax.0966s0008, Kalax.0038s0065, Kalax.0407s0032, Kalax.0385s0035, Kalax.0086s0084, Kalax.0043s0099, Kalax.1012s0009, Kalax.0223s0024, Kalax.0113s0038, Kalax.0359s0029, Kalax.0304s0028, Kalax.0043s0097, Kalax.0703s0001, Kalax.0193s0019, Kalax.0498s0013
6. H+ + (2S)-eriodictyol + NADPH + dioxygen => (2S)-dihydrotricetin + NADP+ + H2O (EC 1.14.13.88)
   no enzyme is linked to this step in the database
   follows step 3
7. (2S)-eriodictyol + 2-oxoglutarate + dioxygen => luteolin + succinate + CO2 + H2O (EC 1.14.11.22)
   enzyme: flavone synthase, encoded by Kalax.0072s0069
   follows step 3
8. (2S)-naringenin + 2-oxoglutarate + dioxygen => (+)-dihydrokaempferol + succinate + CO2 (EC 1.14.11.9)
   no enzyme is linked to this step in the database
   follows step 2
9. (+)-dihydrokaempferol + 2-oxoglutarate + dioxygen => kaempferol + succinate + CO2 + H2O + H+ (EC 1.14.11.23)
   enzyme: Flavonol synthase, encoded by Kalax.0018s0177, Kalax.0099s0013, Kalax.0966s0008, Kalax.0038s0065, Kalax.0407s0032, Kalax.0385s0035, Kalax.0086s0084, Kalax.0043s0099, Kalax.1012s0009, Kalax.0223s0024, Kalax.0113s0038, Kalax.0359s0029, Kalax.0304s0028, Kalax.0043s0097, Kalax.0703s0001, Kalax.0193s0019, Kalax.0498s0013
10. (2S)-naringenin + 2-oxoglutarate + dioxygen => apigenin + succinate + CO2 + H2O + H+ (EC 1.14.11.22)
   enzyme: flavone synthase, encoded by Kalax.0072s0069
   follows step 2

Genes (74): Kalax.0024s0074, Kalax.0024s0076, Kalax.1045s0008, Kalax.0693s0021, Kalax.0693s0022, Kalax.0693s0023, Kalax.0345s0047, Kalax.1296s0001, Kalax.1296s0002, Kalax.0280s0014, Kalax.0280s0015, Kalax.0280s0016, Kalax.0279s0045, Kalax.0159s0019, Kalax.0159s0020, Kalax.0672s0033, Kalax.0217s0058, Kalax.0565s0024, Kalax.0086s0049, Kalax.0081s0014, Kalax.1146s0001, Kalax.0117s0070, Kalax.0010s0201, Kalax.0394s0055, Kalax.0201s0018, Kalax.0227s0050, Kalax.0036s0154, Kalax.0003s0211, Kalax.0093s0004, Kalax.0214s0002, Kalax.0001s0045, Kalax.0120s0031, Kalax.0129s0038, Kalax.0120s0030, Kalax.0783s0021, Kalax.0783s0022, Kalax.0783s0023, Kalax.0003s0210, Kalax.0003s0212, Kalax.0577s0015, Kalax.1109s0011, Kalax.1109s0012, Kalax.1109s0013, Kalax.0189s0003, Kalax.0786s0003, Kalax.0196s0001, Kalax.0914s0009, Kalax.0012s0247, Kalax.0028s0135, Kalax.0028s0136, Kalax.0028s0137, Kalax.0028s0138, Kalax.0028s0199, Kalax.0028s0200, Kalax.0101s0031, Kalax.0013s0036, Kalax.0018s0177, Kalax.0099s0013, Kalax.0966s0008, Kalax.0038s0065, Kalax.0407s0032, Kalax.0385s0035, Kalax.0086s0084, Kalax.0043s0099, Kalax.1012s0009, Kalax.0223s0024, Kalax.0113s0038, Kalax.0359s0029, Kalax.0304s0028, Kalax.0043s0097, Kalax.0703s0001, Kalax.0193s0019, Kalax.0498s0013, Kalax.0072s0069

Pathway name: flavonoid biosynthesis (in equisetum)

Identifier: PWY-6787
Pathway class: Flavonoid Biosynthesis
Evidence in the reference record: computational

Summary (from the reference record of this pathway):
Flavonoids are secondary metabolites formed from phenylpropanoid and fatty acid derivatives and have important functions, acting as UV-B protectors [PMID 11724379], attractors of pollinators and seed dispersers, insect feeding attractors, anti-feedants, signal molecules in legume-rhizobium bacteria interactions [PMID 3738520], and fungicides. Flavonoids have also received a lot of attention due to their effect of human health. In some plant species, flavonoids are required for fertility, but this is not the case in Arabidopsis [PMID 8672888]. Biosynthesis is thought to occur in the cytoplasm through enzymes that are associated with the endoplasmatic reticulum membranes [PMID 3321063] where the enzymes form a large, macromolecular complex [PMID 10536025]. The structure of the major flavonoids in Arabidopsis have recently been described [PMID 10514319]. Under greenhouse conditions, only kaempferol glycosides accumulate in Arabidopsis. With higher UV exposure, quercetin metabolites can be detected as well [PMID 10514319]. Most flavonoids accumulate in the vacuole, the cuticular wax and in the cell wall [PMID 10975502]. Flavonoids are secondary metabolites formed from phenylpropanoid and fatty acid derivatives and have important functions, acting as UV-B protectors [PMID 11724379], attractors of pollinators and seed dispersers, insect feeding attractors, anti-feedants, signal molecules in legume-rhizobium bacteria interactions [PMID 3738520], and fungicides. Flavonoids have also received a lot of attention due to their effect of human health. In some plant species, flavonoids are required for fertility, but this is not the case in Arabidopsis [PMID 8672888]. Biosynthesis is thought to occur in the cytoplasm through enzymes that are associated with the endoplasmic reticulum membranes [PMID 3321063] where the enzymes form a large, macromolecular complex [PMID 10536025]. The structure of the major flavonoids in Arabidopsis have recently been described [PMID 10514319]. Under greenhouse conditions, only kaempferol glycosides accumulate in Arabidopsis. With higher UV exposure, quercetin metabolites can be detected as well [PMID 10514319]. Most flavonoids accumulate in the vacuole, the cuticular wax and in the cell wall [PMID 10975502]. Flavonoids constitute a relatively diverse family of aromatic molecules that are derived from Phenylalanine and malonyl-coenzyme A (CoA; via the fatty acidic pathway). [PMID 11402179] There are six major subgroups found in most higher plants: the chalcones, flavones, flavonols, flavandiols, anthocyanins, and condensed tannins (proanthocyanidins); a seventh group, the aurones, are not ubiquitos. Isoflavonoids are found mostly in legumes but also in a small number of non-legume plants and another specialized form of flavonoids, the phlobaphenes (monomers: 3-deoxyanthocyanins), have been detected in only a few species so far. Stilbenes, closely related to flavonoids, are synthesized by yet another group of unrelated species. About this pathway Equisetum arvense L (horsetail) grows in moist areas of temperate regions. The shoot has high levels of silicate and has been traditionally used as a cleansing agent. It is also used for a wide range of medicinal uses as it has a number of secondary metabolites that are bioactive agents[PMID 21301385]. The infertile shoots posses high levels of flavonoids, caffeic esters and complex glucosides. The fertile portion or the sporophyte lacks flavonoids. The equisetum flavonoids were shown to have antioxidant, germination-inhibitory and hepatoprotective effects [PMID 20170379], [PMID 20011829]. The protoflavones; protoapigenin and protogenkwaninare are promising anticarcinogenic agents. This pathway shows the flavonoid biosynthesis in infertile shoots of horsetail. 2-oxoglutarate-dependent dioxygenases convert flavonones, like NAR or eriodictyol, to flavones, dihydroflavonols and flavonols. The expression of flavone synthase I was demonstrated for the first time to occur in a plant taxon outside of Apiaceae [PMID 21353683].
